MapMan bin: RNA processing > RNA chaperone activities > RNA chaperone (LA/IRP2)
Species: Coffea canephora
Database: MapMan bin assignment (PLAZA 5.0)
Identifier: 16.7.3
Parent bin: RNA processing > RNA chaperone activities

Genes assigned to this bin (1):
- Cc08_g09020
